Pathway: Fluorobenzoate degradation - Paraburkholderia edwinii
KEGG pathway pew00364
Organism: Paraburkholderia edwinii (Prokaryotes > Bacteria > Betaproteobacteria > Paraburkholderia)
The steps and any description are KEGG's general ones. This genome's genes are matched to them by orthology.
Class: Metabolism > Xenobiotics biodegradation and metabolism

## Reactions
  2-Bromomaleylacetate => 2-Maleylacetate. 2-Bromomaleylacetate + NADH + H+ <=> 2-Maleylacetate + NAD+ + Bromide (R07781, EC 1.3.1.32). Catalysed by maleylacetate reductase: KZJ38_28505, KZJ38_32260.
  Bromoxynil => 3,5-Dibromo-4-hydroxybenzamide. Bromoxynil + H2O <=> 3,5-Dibromo-4-hydroxybenzamide (R07780, EC 4.2.1.84). Catalysed by nitrile hydratase subunit alpha: nthA (KZJ38_12585), nthA (KZJ38_25480); nitrile hydratase subunit beta: nthB (KZJ38_12580), nthB (KZJ38_25475).
  5-Fluoromuconolactone => 2-Maleylacetate. 5-Fluoromuconolactone + H2O <=> 2-Maleylacetate + Hydrofluoric acid (R08120, EC 3.1.1.45). Catalysed by carboxymethylenebutenolidase: KZJ38_00375, KZJ38_19130, KZJ38_25960, KZJ38_34525, KZJ38_35930.
  4-Fluoromuconolactone => 2-Maleylacetate. 4-Fluoromuconolactone + H2O <=> 2-Maleylacetate + Hydrofluoric acid (R08121, EC 3.1.1.45). Catalysed by carboxymethylenebutenolidase: KZJ38_00375, KZJ38_19130, KZJ38_25960, KZJ38_34525, KZJ38_35930.
